A KEGG organism pathway
Organism: Klebsiella planticola (Prokaryotes > Bacteria > Enterobacteria > Klebsiella)
The steps and any description are KEGG's general ones. This genome's genes are matched to them by orthology.

[Reactions]
* 4-Chlorocatechol => 3-Chloro-cis,cis-muconate. 4-Chlorocatechol + Oxygen <=> 3-Chloro-cis,cis-muconate (R04258, EC 1.13.11.1). Catalysed by catechol 1,2-dioxygenase: B1209_13880.
* 3-Chloro-cis,cis-muconate => Protoanemonin. 3-Chloro-cis,cis-muconate <=> Protoanemonin + Hydrochloric acid + CO2 (R05390, EC 5.5.1.1). Catalysed by muconate cycloisomerase: B1209_13890.
* Tetrachlorocatechol => Tetrachloro-cis,cis-muconate. Tetrachlorocatechol + Oxygen <=> Tetrachloro-cis,cis-muconate (R09134, EC 1.13.11.1). Catalysed by catechol 1,2-dioxygenase: B1209_13880.

[Compounds on the reference map, across all species]
CO2; Succinate; Catechol; Phenol; Glycolate; Hydroquinone; 2-Hydroxymuconate semialdehyde; Benzene; 4-Chlorophenol; 2-Maleylacetate; 4-Chlorocatechol; Pentachlorophenol; 2,4-Dichlorophenol; Benzene-1,2,4-triol; 3,5-Dichlorocatechol; Tetrachlorohydroquinone; 2-Chloro-cis,cis-muconate; 3-Chloro-cis,cis-muconate; 2,4-Dichlorophenoxyacetate; 2,4-Dichloro-cis,cis-muconate; cis-1,2-Dihydrobenzene-1,2-diol; cis-4-Carboxymethylenebut-2-en-4-olide; 2-Chloro-2,5-dihydro-5-oxofuran-2-acetate; cis-2-Chloro-4-carboxymethylenebut-2-en-1,4-olide; trans-2-Chloro-4-carboxymethylenebut-2-en-1,4-olide; 3-Chlorocatechol; 6-Chlorobenzene-1,2,4-triol; 2-Chloromaleylacetate; 1,2,4-Trichlorobenzene; gamma-Pentachlorocyclohexene; 1,3,4,6-Tetrachloro-1,4-cyclohexadiene; 2,4,5-Trichloro-2,5-cyclohexadiene-1-ol; 2,5-Dichloro-2,5-cyclohexadiene-1,4-diol; 2,5-Dichlorohydroquinone; Chlorohydroquinone; 2,5-Dichlorophenol; cis,cis-4-Hydroxymuconic semialdehyde; Chloroacetic acid; beta-1,2,3,4,5,6-Hexachlorocyclohexane; delta-3,4,5,6-Tetrachlorocyclohexene; Chlorobenzene; Lindane; 4-Chlorophenoxyacetate; 5-Chloro-2-hydroxymuconic semialdehyde; Protoanemonin; cis-Acetylacrylate; 1,4-Dichlorobenzene; 3,6-Dichloro-cis-1,2-dihydroxycyclohexa-3,5-diene; 3,6-Dichlorocatechol; 2,5-Dichloro-cis,cis-muconate; 2,6-Dichlorophenol; 2,6-Dichlorohydroquinone; 2,4,6-Trichlorophenol; 2,3,6-Trichlorohydroquinone; 2,4,5-Trichlorophenoxyacetic acid; 2,4,5-Trichlorophenol; 5-Chloro-1,2,4-trihydroxybenzene; 2-Hydroxy-1,4-benzoquinone; 5,6-Dichloro-1,3-cyclohexadiene; 3,4,6-Trichlorocatechol; 3,4,6-Trichloro-cis-1,2-dihydroxycyclohexa-3,5-diene; 2,3,5-Trichloro-cis,cis-muconate; 2,5-Dichloro-carboxymethylenebut-2-en-4-olide; 2,5-Dichloro-4-oxohex-2-enedioate; 2-Chloro-3-oxoadipate; 3-Chloro-cis-1,2-dihydroxycyclohexa-3,5-diene; trans-4-Carboxymethylenebut-2-en-4-olide; 2,4-Dichloroaniline; 4-Chloroaniline; beta-2,3,4,5,6-Pentachlorocyclohexanol; beta-2,3,5,6-Tetrachloro-1,4-cyclohexanediol; 3-Chloro-2-hydroxymuconic semialdehyde; 1,2,3,4-Tetrachlorobenzene; cis-Chlorobenzene dihydrodiol; Tetrachlorocatechol; Tetrachloro-cis,cis-muconate; 2,3,5-Trichlorodienelactone; 2,3,5-Trichloromaleylacetate; 2,4-Dichloro-3-oxoadipate; Chloranil; 2,6-Dichloro-p-benzoquinone; 2,5-Dichloro-p-benzoquinone; 5-Chloro-2-hydroxy-p-benzoquinone

Name of this pathway: Chlorocyclohexane and chlorobenzene degradation - Klebsiella planticola
KEGG pathway rpln00361
Class: Metabolism > Xenobiotics biodegradation and metabolism

[Related pathways]
* Citrate cycle (TCA cycle); Benzoate degradation; Glyoxylate and dicarboxylate metabolism
